Lipoprotein biosynthesis (diacylglyceryl transfer) in Rasiella rasia

Class: Protein modification. Proteins placed by automatic annotation (unreviewed entries).

Member: phosphatidylglycerol--prolipoprotein diacylglyceryl transferase (EC 2.5.1.145). Genes: lgt (G5B37_06150, A0A6G6GL67)
  L-cysteinyl-[prolipoprotein] + a 1,2-diacyl-sn-glycero-3-phospho-(1'-sn-glycerol) = an S-1,2-diacyl-sn-glyceryl-L-cysteinyl-[prolipoprotein] + sn-glycerol 1-phosphate + H(+) [RHEA:56712]
